# Rsa1.0_00213.1_g00019.1 targets

Organism: Raphanus sativus
Source: PlantRegMap
Method: promoter motif matches that lie in conserved elements or pass the FunTFBS conservation filter

Targets with a functional binding site (FunTFBS) (81):
Rsa1.0_00104.1_g00035.1, Rsa1.0_01221.1_g00002.1, Rsa1.0_00036.1_g00031.1, Rsa1.0_00435.1_g00005.1, Rsa1.0_04859.1_g00002.1, Rsa1.0_00619.1_g00003.1, Rsa1.0_00367.1_g00006.1, Rsa1.0_00925.1_g00012.1, Rsa1.0_03550.1_g00002.1, Rsa1.0_03109.1_g00004.1, Rsa1.0_00034.1_g00040.1, Rsa1.0_01749.1_g00011.1, Rsa1.0_00168.1_g00012.1, Rsa1.0_00081.1_g00026.1, Rsa1.0_00482.1_g00007.1, Rsa1.0_00341.1_g00024.1, Rsa1.0_02913.1_g00005.1, Rsa1.0_00039.1_g00038.1, Rsa1.0_00087.1_g00069.1, Rsa1.0_00341.1_g00025.1, Rsa1.0_00040.1_g00046.1, Rsa1.0_00183.1_g00009.1, Rsa1.0_05336.1_g00004.1, Rsa1.0_01449.1_g00002.1, Rsa1.0_00086.1_g00025.1,
Rsa1.0_03327.1_g00006.1, Rsa1.0_00273.1_g00048.1, Rsa1.0_01390.1_g00004.1, Rsa1.0_00526.1_g00005.1, Rsa1.0_01434.1_g00002.1, Rsa1.0_00426.1_g00016.1, Rsa1.0_00039.1_g00017.1, Rsa1.0_00246.1_g00021.1, Rsa1.0_00941.1_g00006.1, Rsa1.0_00288.1_g00017.1, Rsa1.0_04020.1_g00002.1, Rsa1.0_03664.1_g00007.1, Rsa1.0_00499.1_g00001.1, Rsa1.0_02135.1_g00005.1, Rsa1.0_01920.1_g00001.1, Rsa1.0_00224.1_g00027.1, Rsa1.0_00585.1_g00009.1, Rsa1.0_02803.1_g00009.1, Rsa1.0_00127.1_g00017.1, Rsa1.0_00127.1_g00016.1, Rsa1.0_01054.1_g00004.1, Rsa1.0_01610.1_g00002.1, Rsa1.0_02345.1_g00006.1, Rsa1.0_00926.1_g00002.1, Rsa1.0_00240.1_g00022.1,
Rsa1.0_04237.1_g00002.1, Rsa1.0_00081.1_g00013.1, Rsa1.0_01156.1_g00002.1, Rsa1.0_03664.1_g00008.1, Rsa1.0_02803.1_g00008.1, Rsa1.0_01789.1_g00001.1, Rsa1.0_01806.1_g00009.1, Rsa1.0_04859.1_g00003.1, Rsa1.0_02872.1_g00001.1, Rsa1.0_00087.1_g00068.1, Rsa1.0_00273.1_g00047.1, Rsa1.0_02314.1_g00006.1, Rsa1.0_05871.1_g00001.1, Rsa1.0_00116.1_g00032.1, Rsa1.0_04542.1_g00003.1, Rsa1.0_00358.1_g00007.1, Rsa1.0_01156.1_g00001.1, Rsa1.0_03221.1_g00004.1, Rsa1.0_00900.1_g00004.1, Rsa1.0_00224.1_g00010.1, Rsa1.0_00096.1_g00024.1, Rsa1.0_00240.1_g00019.1, Rsa1.0_00121.1_g00011.1, Rsa1.0_01092.1_g00011.1, Rsa1.0_04444.1_g00002.1,
Rsa1.0_00075.1_g00006.1, Rsa1.0_00060.1_g00054.1, Rsa1.0_02099.1_g00003.1, Rsa1.0_00121.1_g00012.1, Rsa1.0_06858.1_g00002.1, Rsa1.0_02264.1_g00001.1

Targets with a motif in a conserved element (667):
Rsa1.0_00001.1_g00009.1, Rsa1.0_00001.1_g00050.1, Rsa1.0_00002.1_g00104.1, Rsa1.0_00003.1_g00005.1, Rsa1.0_00004.1_g00023.1, Rsa1.0_00005.1_g00005.1, Rsa1.0_00006.1_g00016.1, Rsa1.0_00006.1_g00025.1, Rsa1.0_00008.1_g00069.1, Rsa1.0_00009.1_g00054.1, Rsa1.0_00009.1_g00063.1, Rsa1.0_00010.1_g00009.1, Rsa1.0_00011.1_g00017.1, Rsa1.0_00011.1_g00029.1, Rsa1.0_00013.1_g00021.1, Rsa1.0_00014.1_g00004.1, Rsa1.0_00014.1_g00043.1, Rsa1.0_00015.1_g00012.1, Rsa1.0_00015.1_g00022.1, Rsa1.0_00015.1_g00035.1, Rsa1.0_00015.1_g00050.1, Rsa1.0_00015.1_g00058.1, Rsa1.0_00016.1_g00001.1, Rsa1.0_00016.1_g00005.1, Rsa1.0_00016.1_g00064.1,
Rsa1.0_00016.1_g00121.1, Rsa1.0_00017.1_g00036.1, Rsa1.0_00017.1_g00044.1, Rsa1.0_00017.1_g00095.1, Rsa1.0_00018.1_g00020.1, Rsa1.0_00018.1_g00030.1, Rsa1.0_00018.1_g00069.1, Rsa1.0_00019.1_g00009.1, Rsa1.0_00019.1_g00065.1, Rsa1.0_00020.1_g00020.1, Rsa1.0_00020.1_g00039.1, Rsa1.0_00025.1_g00004.1, Rsa1.0_00025.1_g00037.1, Rsa1.0_00026.1_g00024.1, Rsa1.0_00027.1_g00023.1, Rsa1.0_00027.1_g00038.1, Rsa1.0_00029.1_g00035.1, Rsa1.0_00030.1_g00017.1, Rsa1.0_00030.1_g00047.1, Rsa1.0_00030.1_g00050.1, Rsa1.0_00030.1_g00051.1, Rsa1.0_00031.1_g00022.1, Rsa1.0_00040.1_g00035.1, Rsa1.0_00041.1_g00003.1, Rsa1.0_00043.1_g00004.1,
Rsa1.0_00043.1_g00005.1, Rsa1.0_00044.1_g00022.1, Rsa1.0_00044.1_g00040.1, Rsa1.0_00045.1_g00001.1, Rsa1.0_00045.1_g00057.1, Rsa1.0_00046.1_g00003.1, Rsa1.0_00049.1_g00024.1, Rsa1.0_00050.1_g00014.1, Rsa1.0_00051.1_g00009.1, Rsa1.0_00055.1_g00074.1, Rsa1.0_00056.1_g00014.1, Rsa1.0_00056.1_g00042.1, Rsa1.0_00056.1_g00046.1, Rsa1.0_00060.1_g00015.1, Rsa1.0_00062.1_g00034.1, Rsa1.0_00065.1_g00031.1, Rsa1.0_00065.1_g00048.1, Rsa1.0_00065.1_g00071.1, Rsa1.0_00069.1_g00041.1, Rsa1.0_00070.1_g00024.1, Rsa1.0_00076.1_g00001.1, Rsa1.0_00078.1_g00001.1, Rsa1.0_00078.1_g00022.1, Rsa1.0_00079.1_g00019.1, Rsa1.0_00082.1_g00001.1,
Rsa1.0_00086.1_g00008.1, Rsa1.0_00087.1_g00044.1, Rsa1.0_00087.1_g00057.1, Rsa1.0_00087.1_g00093.1, Rsa1.0_00089.1_g00045.1, Rsa1.0_00090.1_g00021.1, Rsa1.0_00092.1_g00068.1, Rsa1.0_00092.1_g00073.1, Rsa1.0_00093.1_g00018.1, Rsa1.0_00094.1_g00009.1, Rsa1.0_00097.1_g00013.1, Rsa1.0_00098.1_g00004.1, Rsa1.0_00099.1_g00015.1, Rsa1.0_00104.1_g00004.1, Rsa1.0_00108.1_g00057.1, Rsa1.0_00111.1_g00001.1, Rsa1.0_00111.1_g00002.1, Rsa1.0_00111.1_g00037.1, Rsa1.0_00112.1_g00007.1, Rsa1.0_00114.1_g00021.1, Rsa1.0_00116.1_g00010.1, Rsa1.0_00117.1_g00014.1, Rsa1.0_00117.1_g00015.1, Rsa1.0_00119.1_g00012.1, Rsa1.0_00119.1_g00019.1,
Rsa1.0_00119.1_g00022.1, Rsa1.0_00121.1_g00026.1, Rsa1.0_00123.1_g00071.1, Rsa1.0_00125.1_g00006.1, Rsa1.0_00128.1_g00015.1, Rsa1.0_00128.1_g00018.1, Rsa1.0_00128.1_g00029.1, Rsa1.0_00128.1_g00043.1, Rsa1.0_00139.1_g00019.1, Rsa1.0_00140.1_g00012.1, Rsa1.0_00141.1_g00017.1, Rsa1.0_00143.1_g00011.1, Rsa1.0_00144.1_g00008.1, Rsa1.0_00145.1_g00026.1, Rsa1.0_00145.1_g00030.1, Rsa1.0_00152.1_g00034.1, Rsa1.0_00153.1_g00023.1, Rsa1.0_00157.1_g00012.1, Rsa1.0_00159.1_g00026.1, Rsa1.0_00168.1_g00006.1, Rsa1.0_00168.1_g00007.1, Rsa1.0_00168.1_g00008.1, Rsa1.0_00168.1_g00025.1, Rsa1.0_00169.1_g00017.1, Rsa1.0_00169.1_g00018.1,
Rsa1.0_00178.1_g00009.1, Rsa1.0_00179.1_g00038.1, Rsa1.0_00180.1_g00008.1, Rsa1.0_00181.1_g00023.1, Rsa1.0_00181.1_g00024.1, Rsa1.0_00184.1_g00009.1, Rsa1.0_00188.1_g00004.1, Rsa1.0_00190.1_g00029.1, Rsa1.0_00190.1_g00045.1, Rsa1.0_00191.1_g00001.1, Rsa1.0_00194.1_g00016.1, Rsa1.0_00197.1_g00003.1, Rsa1.0_00198.1_g00017.1, Rsa1.0_00198.1_g00027.1, Rsa1.0_00198.1_g00028.1, Rsa1.0_00202.1_g00004.1, Rsa1.0_00204.1_g00016.1, Rsa1.0_00207.1_g00004.1, Rsa1.0_00210.1_g00007.1, Rsa1.0_00211.1_g00014.1, Rsa1.0_00218.1_g00037.1, Rsa1.0_00220.1_g00016.1, Rsa1.0_00224.1_g00005.1, Rsa1.0_00227.1_g00011.1, Rsa1.0_00228.1_g00011.1,
Rsa1.0_00234.1_g00005.1, Rsa1.0_00245.1_g00003.1, Rsa1.0_00246.1_g00019.1, Rsa1.0_00257.1_g00004.1, Rsa1.0_00258.1_g00007.1, Rsa1.0_00262.1_g00007.1, Rsa1.0_00264.1_g00014.1, Rsa1.0_00265.1_g00024.1, Rsa1.0_00268.1_g00016.1, Rsa1.0_00269.1_g00033.1, Rsa1.0_00273.1_g00022.1, Rsa1.0_00274.1_g00008.1, Rsa1.0_00274.1_g00027.1, Rsa1.0_00277.1_g00014.1, Rsa1.0_00278.1_g00012.1, Rsa1.0_00284.1_g00017.1, Rsa1.0_00286.1_g00012.1, Rsa1.0_00288.1_g00011.1, Rsa1.0_00289.1_g00004.1, Rsa1.0_00291.1_g00003.1, Rsa1.0_00291.1_g00012.1, Rsa1.0_00297.1_g00007.1, Rsa1.0_00301.1_g00048.1, Rsa1.0_00303.1_g00007.1, Rsa1.0_00303.1_g00016.1,
Rsa1.0_00305.1_g00004.1, Rsa1.0_00306.1_g00024.1, Rsa1.0_00311.1_g00006.1, Rsa1.0_00314.1_g00015.1, Rsa1.0_00321.1_g00017.1, Rsa1.0_00321.1_g00018.1, Rsa1.0_00321.1_g00019.1, Rsa1.0_00324.1_g00005.1, Rsa1.0_00324.1_g00021.1, Rsa1.0_00325.1_g00013.1, Rsa1.0_00326.1_g00011.1, Rsa1.0_00330.1_g00013.1, Rsa1.0_00333.1_g00018.1, Rsa1.0_00335.1_g00003.1, Rsa1.0_00335.1_g00021.1, Rsa1.0_00337.1_g00002.1, Rsa1.0_00339.1_g00037.1, Rsa1.0_00340.1_g00003.1, Rsa1.0_00344.1_g00008.1, Rsa1.0_00344.1_g00012.1, Rsa1.0_00350.1_g00014.1, Rsa1.0_00351.1_g00024.1, Rsa1.0_00356.1_g00008.1, Rsa1.0_00364.1_g00013.1, Rsa1.0_00369.1_g00021.1,
Rsa1.0_00374.1_g00021.1, Rsa1.0_00376.1_g00014.1, Rsa1.0_00380.1_g00014.1, Rsa1.0_00380.1_g00025.1, Rsa1.0_00383.1_g00036.1, Rsa1.0_00387.1_g00015.1, Rsa1.0_00401.1_g00014.1, Rsa1.0_00409.1_g00014.1, Rsa1.0_00413.1_g00013.1, Rsa1.0_00416.1_g00004.1, Rsa1.0_00417.1_g00017.1, Rsa1.0_00420.1_g00006.1, Rsa1.0_00423.1_g00020.1, Rsa1.0_00424.1_g00011.1, Rsa1.0_00424.1_g00012.1, Rsa1.0_00434.1_g00007.1, Rsa1.0_00438.1_g00009.1, Rsa1.0_00438.1_g00015.1, Rsa1.0_00448.1_g00009.1, Rsa1.0_00451.1_g00026.1, Rsa1.0_00451.1_g00038.1, Rsa1.0_00451.1_g00045.1, Rsa1.0_00453.1_g00010.1, Rsa1.0_00456.1_g00013.1, Rsa1.0_00457.1_g00008.1,
Rsa1.0_00457.1_g00032.1, Rsa1.0_00460.1_g00018.1, Rsa1.0_00462.1_g00001.1, Rsa1.0_00476.1_g00007.1, Rsa1.0_00476.1_g00008.1, Rsa1.0_00477.1_g00014.1, Rsa1.0_00490.1_g00003.1, Rsa1.0_00490.1_g00020.1, Rsa1.0_00500.1_g00018.1, Rsa1.0_00505.1_g00011.1, Rsa1.0_00513.1_g00011.1, Rsa1.0_00514.1_g00001.1, Rsa1.0_00521.1_g00008.1, Rsa1.0_00522.1_g00013.1, Rsa1.0_00536.1_g00008.1, Rsa1.0_00541.1_g00016.1, Rsa1.0_00542.1_g00012.1, Rsa1.0_00546.1_g00006.1, Rsa1.0_00551.1_g00017.1, Rsa1.0_00565.1_g00006.1, Rsa1.0_00566.1_g00003.1, Rsa1.0_00570.1_g00015.1, Rsa1.0_00571.1_g00029.1, Rsa1.0_00576.1_g00015.1, Rsa1.0_00577.1_g00010.1,
Rsa1.0_00578.1_g00008.1, Rsa1.0_00582.1_g00003.1, Rsa1.0_00583.1_g00016.1, Rsa1.0_00585.1_g00012.1, Rsa1.0_00586.1_g00001.1, Rsa1.0_00588.1_g00014.1, Rsa1.0_00589.1_g00018.1, Rsa1.0_00593.1_g00018.1, Rsa1.0_00593.1_g00020.1, Rsa1.0_00594.1_g00003.1, Rsa1.0_00602.1_g00013.1, Rsa1.0_00611.1_g00011.1, Rsa1.0_00611.1_g00014.1, Rsa1.0_00616.1_g00010.1, Rsa1.0_00616.1_g00011.1, Rsa1.0_00623.1_g00018.1, Rsa1.0_00625.1_g00007.1, Rsa1.0_00628.1_g00003.1, Rsa1.0_00636.1_g00016.1, Rsa1.0_00640.1_g00006.1, Rsa1.0_00641.1_g00004.1, Rsa1.0_00642.1_g00013.1, Rsa1.0_00654.1_g00013.1, Rsa1.0_00661.1_g00007.1, Rsa1.0_00661.1_g00026.1,
Rsa1.0_00663.1_g00006.1, Rsa1.0_00663.1_g00010.1, Rsa1.0_00664.1_g00011.1, Rsa1.0_00671.1_g00014.1, Rsa1.0_00673.1_g00008.1, Rsa1.0_00679.1_g00006.1, Rsa1.0_00679.1_g00014.1, Rsa1.0_00679.1_g00015.1, Rsa1.0_00683.1_g00004.1, Rsa1.0_00689.1_g00002.1, Rsa1.0_00690.1_g00002.1, Rsa1.0_00700.1_g00001.1, Rsa1.0_00703.1_g00013.1, Rsa1.0_00705.1_g00009.1, Rsa1.0_00707.1_g00011.1, Rsa1.0_00707.1_g00025.1, Rsa1.0_00712.1_g00004.1, Rsa1.0_00712.1_g00016.1, Rsa1.0_00716.1_g00010.1, Rsa1.0_00720.1_g00002.1, Rsa1.0_00720.1_g00003.1, Rsa1.0_00720.1_g00017.1, Rsa1.0_00722.1_g00005.1, Rsa1.0_00722.1_g00006.1, Rsa1.0_00730.1_g00009.1,
Rsa1.0_00732.1_g00001.1, Rsa1.0_00740.1_g00014.1, Rsa1.0_00745.1_g00006.1, Rsa1.0_00745.1_g00011.1, Rsa1.0_00758.1_g00007.1, Rsa1.0_00762.1_g00006.1, Rsa1.0_00777.1_g00005.1, Rsa1.0_00778.1_g00012.1, Rsa1.0_00779.1_g00003.1, Rsa1.0_00788.1_g00004.1, Rsa1.0_00789.1_g00001.1, Rsa1.0_00790.1_g00010.1, Rsa1.0_00793.1_g00010.1, Rsa1.0_00800.1_g00003.1, Rsa1.0_00802.1_g00006.1, Rsa1.0_00802.1_g00007.1, Rsa1.0_00804.1_g00009.1, Rsa1.0_00804.1_g00010.1, Rsa1.0_00805.1_g00001.1, Rsa1.0_00805.1_g00004.1, Rsa1.0_00823.1_g00002.1, Rsa1.0_00825.1_g00004.1, Rsa1.0_00825.1_g00005.1, Rsa1.0_00825.1_g00017.1, Rsa1.0_00826.1_g00014.1,
Rsa1.0_00826.1_g00015.1, Rsa1.0_00831.1_g00013.1, Rsa1.0_00837.1_g00002.1, Rsa1.0_00844.1_g00001.1, Rsa1.0_00866.1_g00002.1, Rsa1.0_00876.1_g00008.1, Rsa1.0_00880.1_g00013.1, Rsa1.0_00883.1_g00013.1, Rsa1.0_00886.1_g00003.1, Rsa1.0_00890.1_g00033.1, Rsa1.0_00891.1_g00002.1, Rsa1.0_00891.1_g00009.1, Rsa1.0_00892.1_g00006.1, Rsa1.0_00893.1_g00004.1, Rsa1.0_00896.1_g00001.1, Rsa1.0_00896.1_g00003.1, Rsa1.0_00905.1_g00014.1, Rsa1.0_00907.1_g00010.1, Rsa1.0_00911.1_g00007.1, Rsa1.0_00913.1_g00001.1, Rsa1.0_00929.1_g00009.1, Rsa1.0_00930.1_g00004.1, Rsa1.0_00937.1_g00001.1, Rsa1.0_00939.1_g00006.1, Rsa1.0_00940.1_g00005.1,
Rsa1.0_00940.1_g00006.1, Rsa1.0_00948.1_g00005.1, Rsa1.0_00952.1_g00001.1, Rsa1.0_00960.1_g00002.1, Rsa1.0_00960.1_g00003.1, Rsa1.0_00977.1_g00020.1, Rsa1.0_00990.1_g00004.1, Rsa1.0_00990.1_g00013.1, Rsa1.0_00991.1_g00009.1, Rsa1.0_00999.1_g00007.1, Rsa1.0_01006.1_g00013.1, Rsa1.0_01016.1_g00009.1, Rsa1.0_01023.1_g00004.1, Rsa1.0_01024.1_g00004.1, Rsa1.0_01042.1_g00006.1, Rsa1.0_01045.1_g00001.1, Rsa1.0_01046.1_g00012.1, Rsa1.0_01053.1_g00002.1, Rsa1.0_01053.1_g00006.1, Rsa1.0_01058.1_g00007.1, Rsa1.0_01061.1_g00009.1, Rsa1.0_01070.1_g00004.1, Rsa1.0_01077.1_g00019.1, Rsa1.0_01081.1_g00015.1, Rsa1.0_01082.1_g00009.1,
Rsa1.0_01086.1_g00005.1, Rsa1.0_01087.1_g00004.1, Rsa1.0_01091.1_g00003.1, Rsa1.0_01100.1_g00006.1, Rsa1.0_01104.1_g00023.1, Rsa1.0_01105.1_g00003.1, Rsa1.0_01110.1_g00005.1, Rsa1.0_01118.1_g00003.1, Rsa1.0_01119.1_g00015.1, Rsa1.0_01121.1_g00008.1, Rsa1.0_01134.1_g00002.1, Rsa1.0_01134.1_g00003.1, Rsa1.0_01147.1_g00001.1, Rsa1.0_01157.1_g00005.1, Rsa1.0_01157.1_g00008.1, Rsa1.0_01159.1_g00005.1, Rsa1.0_01179.1_g00006.1, Rsa1.0_01180.1_g00002.1, Rsa1.0_01182.1_g00008.1, Rsa1.0_01192.1_g00004.1, Rsa1.0_01200.1_g00009.1, Rsa1.0_01207.1_g00005.1, Rsa1.0_01211.1_g00004.1, Rsa1.0_01218.1_g00002.1, Rsa1.0_01236.1_g00010.1,
Rsa1.0_01237.1_g00002.1, Rsa1.0_01247.1_g00002.1, Rsa1.0_01264.1_g00004.1, Rsa1.0_01276.1_g00003.1, Rsa1.0_01276.1_g00005.1, Rsa1.0_01277.1_g00005.1, Rsa1.0_01281.1_g00004.1, Rsa1.0_01282.1_g00004.1, Rsa1.0_01282.1_g00005.1, Rsa1.0_01285.1_g00004.1, Rsa1.0_01340.1_g00007.1, Rsa1.0_01343.1_g00007.1, Rsa1.0_01344.1_g00011.1, Rsa1.0_01351.1_g00003.1, Rsa1.0_01355.1_g00016.1, Rsa1.0_01357.1_g00002.1, Rsa1.0_01371.1_g00006.1, Rsa1.0_01381.1_g00006.1, Rsa1.0_01384.1_g00007.1, Rsa1.0_01387.1_g00009.1, Rsa1.0_01387.1_g00010.1, Rsa1.0_01389.1_g00002.1, Rsa1.0_01397.1_g00018.1, Rsa1.0_01400.1_g00003.1, Rsa1.0_01402.1_g00008.1,
Rsa1.0_01412.1_g00003.1, Rsa1.0_01414.1_g00006.1, Rsa1.0_01422.1_g00011.1, Rsa1.0_01424.1_g00001.1, Rsa1.0_01431.1_g00006.1, Rsa1.0_01434.1_g00001.1, Rsa1.0_01452.1_g00010.1, Rsa1.0_01469.1_g00010.1, Rsa1.0_01474.1_g00010.1, Rsa1.0_01482.1_g00003.1, Rsa1.0_01493.1_g00008.1, Rsa1.0_01495.1_g00006.1, Rsa1.0_01495.1_g00007.1, Rsa1.0_01512.1_g00009.1, Rsa1.0_01527.1_g00006.1, Rsa1.0_01534.1_g00002.1, Rsa1.0_01536.1_g00007.1, Rsa1.0_01541.1_g00003.1, Rsa1.0_01559.1_g00009.1, Rsa1.0_01573.1_g00004.1, Rsa1.0_01587.1_g00005.1, Rsa1.0_01587.1_g00006.1, Rsa1.0_01591.1_g00011.1, Rsa1.0_01592.1_g00004.1, Rsa1.0_01602.1_g00012.1,
Rsa1.0_01603.1_g00009.1, Rsa1.0_01616.1_g00006.1, Rsa1.0_01618.1_g00006.1, Rsa1.0_01634.1_g00010.1, Rsa1.0_01653.1_g00002.1, Rsa1.0_01654.1_g00002.1, Rsa1.0_01667.1_g00004.1, Rsa1.0_01689.1_g00002.1, Rsa1.0_01768.1_g00009.1, Rsa1.0_01776.1_g00007.1, Rsa1.0_01777.1_g00003.1, Rsa1.0_01777.1_g00004.1, Rsa1.0_01786.1_g00007.1, Rsa1.0_01791.1_g00002.1, Rsa1.0_01837.1_g00003.1, Rsa1.0_01838.1_g00005.1, Rsa1.0_01881.1_g00005.1, Rsa1.0_01884.1_g00008.1, Rsa1.0_01964.1_g00001.1, Rsa1.0_01978.1_g00002.1, Rsa1.0_01997.1_g00001.1, Rsa1.0_01997.1_g00013.1, Rsa1.0_01998.1_g00004.1, Rsa1.0_02008.1_g00007.1, Rsa1.0_02008.1_g00008.1,
Rsa1.0_02020.1_g00005.1, Rsa1.0_02026.1_g00005.1, Rsa1.0_02027.1_g00003.1, Rsa1.0_02052.1_g00001.1, Rsa1.0_02064.1_g00007.1, Rsa1.0_02092.1_g00007.1, Rsa1.0_02099.1_g00004.1, Rsa1.0_02110.1_g00005.1, Rsa1.0_02116.1_g00003.1, Rsa1.0_02157.1_g00012.1, Rsa1.0_02190.1_g00003.1, Rsa1.0_02199.1_g00004.1, Rsa1.0_02220.1_g00003.1, Rsa1.0_02221.1_g00007.1, Rsa1.0_02239.1_g00005.1, Rsa1.0_02287.1_g00001.1, Rsa1.0_02287.1_g00003.1, Rsa1.0_02291.1_g00003.1, Rsa1.0_02299.1_g00006.1, Rsa1.0_02303.1_g00005.1, Rsa1.0_02313.1_g00004.1, Rsa1.0_02327.1_g00004.1, Rsa1.0_02343.1_g00004.1, Rsa1.0_02348.1_g00002.1, Rsa1.0_02377.1_g00007.1,
Rsa1.0_02401.1_g00010.1, Rsa1.0_02423.1_g00007.1, Rsa1.0_02439.1_g00004.1, Rsa1.0_02488.1_g00001.1, Rsa1.0_02490.1_g00002.1, Rsa1.0_02508.1_g00003.1, Rsa1.0_02532.1_g00002.1, Rsa1.0_02544.1_g00001.1, Rsa1.0_02573.1_g00009.1, Rsa1.0_02584.1_g00008.1, Rsa1.0_02591.1_g00002.1, Rsa1.0_02592.1_g00001.1, Rsa1.0_02601.1_g00001.1, Rsa1.0_02605.1_g00009.1, Rsa1.0_02607.1_g00006.1, Rsa1.0_02645.1_g00004.1, Rsa1.0_02670.1_g00001.1, Rsa1.0_02673.1_g00004.1, Rsa1.0_02678.1_g00001.1, Rsa1.0_02682.1_g00003.1, Rsa1.0_02706.1_g00003.1, Rsa1.0_02707.1_g00008.1, Rsa1.0_02746.1_g00004.1, Rsa1.0_02754.1_g00008.1, Rsa1.0_02762.1_g00001.1,
Rsa1.0_02766.1_g00001.1, Rsa1.0_02782.1_g00004.1, Rsa1.0_02796.1_g00001.1, Rsa1.0_02808.1_g00003.1, Rsa1.0_02810.1_g00005.1, Rsa1.0_02810.1_g00006.1, Rsa1.0_02852.1_g00004.1, Rsa1.0_02881.1_g00003.1, Rsa1.0_02909.1_g00003.1, Rsa1.0_02928.1_g00004.1, Rsa1.0_02942.1_g00002.1, Rsa1.0_02962.1_g00002.1, Rsa1.0_02964.1_g00004.1, Rsa1.0_02967.1_g00003.1, Rsa1.0_02971.1_g00001.1, Rsa1.0_02984.1_g00003.1, Rsa1.0_02996.1_g00002.1, Rsa1.0_03042.1_g00005.1, Rsa1.0_03074.1_g00003.1, Rsa1.0_03090.1_g00005.1, Rsa1.0_03100.1_g00005.1, Rsa1.0_03119.1_g00006.1, Rsa1.0_03128.1_g00001.1, Rsa1.0_03133.1_g00004.1, Rsa1.0_03134.1_g00003.1,
Rsa1.0_03141.1_g00006.1, Rsa1.0_03163.1_g00004.1, Rsa1.0_03184.1_g00002.1, Rsa1.0_03203.1_g00002.1, Rsa1.0_03257.1_g00003.1, Rsa1.0_03257.1_g00004.1, Rsa1.0_03263.1_g00007.1, Rsa1.0_03271.1_g00003.1, Rsa1.0_03294.1_g00006.1, Rsa1.0_03295.1_g00002.1, Rsa1.0_03304.1_g00004.1, Rsa1.0_03350.1_g00003.1, Rsa1.0_03352.1_g00005.1, Rsa1.0_03353.1_g00003.1, Rsa1.0_03356.1_g00003.1, Rsa1.0_03385.1_g00002.1, Rsa1.0_03394.1_g00001.1, Rsa1.0_03420.1_g00004.1, Rsa1.0_03445.1_g00001.1, Rsa1.0_03464.1_g00002.1, Rsa1.0_03494.1_g00001.1, Rsa1.0_03517.1_g00003.1, Rsa1.0_03517.1_g00004.1, Rsa1.0_03536.1_g00001.1, Rsa1.0_03560.1_g00002.1,
Rsa1.0_03574.1_g00003.1, Rsa1.0_03574.1_g00004.1, Rsa1.0_03591.1_g00001.1, Rsa1.0_03594.1_g00004.1, Rsa1.0_03615.1_g00001.1, Rsa1.0_03622.1_g00002.1, Rsa1.0_03631.1_g00007.1, Rsa1.0_03662.1_g00001.1, Rsa1.0_03692.1_g00001.1, Rsa1.0_03743.1_g00001.1, Rsa1.0_03774.1_g00004.1, Rsa1.0_03774.1_g00005.1, Rsa1.0_03856.1_g00001.1, Rsa1.0_03919.1_g00001.1, Rsa1.0_03944.1_g00002.1, Rsa1.0_03944.1_g00003.1, Rsa1.0_03955.1_g00003.1, Rsa1.0_03971.1_g00005.1, Rsa1.0_03971.1_g00006.1, Rsa1.0_04026.1_g00005.1, Rsa1.0_04041.1_g00003.1, Rsa1.0_04103.1_g00002.1, Rsa1.0_04132.1_g00003.1, Rsa1.0_04159.1_g00002.1, Rsa1.0_04184.1_g00004.1,
Rsa1.0_04184.1_g00005.1, Rsa1.0_04210.1_g00001.1, Rsa1.0_04210.1_g00002.1, Rsa1.0_04250.1_g00003.1, Rsa1.0_04288.1_g00005.1, Rsa1.0_04292.1_g00002.1, Rsa1.0_04311.1_g00003.1, Rsa1.0_04358.1_g00002.1, Rsa1.0_04379.1_g00003.1, Rsa1.0_04393.1_g00002.1, Rsa1.0_04394.1_g00004.1, Rsa1.0_04419.1_g00003.1, Rsa1.0_04455.1_g00003.1, Rsa1.0_04458.1_g00003.1, Rsa1.0_04576.1_g00003.1, Rsa1.0_04599.1_g00003.1, Rsa1.0_04600.1_g00005.1, Rsa1.0_04600.1_g00006.1, Rsa1.0_04651.1_g00003.1, Rsa1.0_04651.1_g00004.1, Rsa1.0_04689.1_g00002.1, Rsa1.0_04780.1_g00002.1, Rsa1.0_04819.1_g00005.1, Rsa1.0_04820.1_g00001.1, Rsa1.0_04833.1_g00005.1,
Rsa1.0_04854.1_g00005.1, Rsa1.0_04876.1_g00002.1, Rsa1.0_04969.1_g00002.1, Rsa1.0_04971.1_g00001.1, Rsa1.0_05018.1_g00001.1, Rsa1.0_05018.1_g00002.1, Rsa1.0_05047.1_g00003.1, Rsa1.0_05070.1_g00001.1, Rsa1.0_05105.1_g00001.1, Rsa1.0_05194.1_g00003.1, Rsa1.0_05217.1_g00007.1, Rsa1.0_05346.1_g00004.1, Rsa1.0_05360.1_g00001.1, Rsa1.0_05410.1_g00003.1, Rsa1.0_05411.1_g00003.1, Rsa1.0_05433.1_g00003.1, Rsa1.0_05436.1_g00001.1, Rsa1.0_05505.1_g00003.1, Rsa1.0_05505.1_g00004.1, Rsa1.0_05541.1_g00001.1, Rsa1.0_05545.1_g00002.1, Rsa1.0_05545.1_g00004.1, Rsa1.0_05605.1_g00004.1, Rsa1.0_05611.1_g00001.1, Rsa1.0_05620.1_g00002.1,
Rsa1.0_05687.1_g00003.1, Rsa1.0_05747.1_g00001.1, Rsa1.0_05755.1_g00004.1, Rsa1.0_05774.1_g00001.1, Rsa1.0_05814.1_g00002.1, Rsa1.0_05885.1_g00002.1, Rsa1.0_05900.1_g00002.1, Rsa1.0_05979.1_g00002.1, Rsa1.0_06154.1_g00003.1, Rsa1.0_06190.1_g00001.1, Rsa1.0_06271.1_g00001.1, Rsa1.0_06303.1_g00002.1, Rsa1.0_06344.1_g00001.1, Rsa1.0_06389.1_g00001.1, Rsa1.0_06509.1_g00001.1, Rsa1.0_06819.1_g00001.1, Rsa1.0_07000.1_g00003.1
